α-linolenate biosynthesis I (plants and red algae)

Organism: Aquilegia coerulea
Source: AcoeruleaCyc enzyme list, placed on PMN pathways by enzyme name (computationally predicted pathway/genome database)

Identifier: PWY-5997
Pathway class: α-Linolenate Biosynthesis
Linked pathways: a [glycerolipid]-α-linolenate -> arachidonate biosynthesis I (6-desaturase, lower eukaryotes)
Evidence in the reference record: computational

Summary (from the reference record of this pathway):
General Background α-linolenate (often refferred to as simply linolenate) is a polyunsaturated fatty acid (18:3) that is an important constituent of plant membranes. It is also known as an ω-3 fatty acid, referring to the position of the first double bond from the methyl end of the fatty acid. Seed oils are the richest sources of α-linolenate, especially those of rapeseed (canola), soybeans, walnuts, flaxseed (Linseed), perilla, chia and hemp. It is also common in the lipids that are found in thylakoid membranes in the green leaves of broadleaf plants, and in cyanobacteria and alga [PMID 4621688, 414660]. α-linolenate is an essential fatty acid for animals, and is considered an essential dietary requirement for all mammals. About This Pathway In all plant tissues, the major glycerolipids are first synthesized using only palmityl (16:0) and oleoyl (18:1) acyl groups, the products of the plastidic saturated fatty acid synthesis (see palmitate biosynthesis II (bacteria and plants), stearate biosynthesis II (plants) and oleate biosynthesis I (plants)). Subsequent desaturation of the fatty acids to the highly unsaturated forms typical of the membranes of plant cells is carried while they are already attached to lipids. Most of the oleoyl-[acp] is released from the [acp]-moiety and exported from the plastid to the endoplasmic reticulum (ER), and is converted to oleoyl-CoA in the process by the plastidic acyl-CoA synthetase. The oleoyl-CoA is incorporated into lipids, forming a 1,2-diacyl-sn-glycerol-3-phosphate, a diacylglycerol, and a phosphatidylcholine. Further desaturation of the oleoyl groups to linoleoyl groups in the ER occurrs while incorporated into lipids. The first step, which produces a lipid linoleoyl group, is catalyzed by the fatty acyl Δ15 desaturase (endoplasmic reticulum), encoded by the FAD2 gene. The second step, which produces a lipid α-linolenoyl group, is catalyzed by the FAD3-encoded fatty acyl Δ15 desaturase (endoplasmic reticulum). A smaller portion of the oleoyl-[acp] molecules can be incorporated into a 1,2-diacyl-sn-glycerol-3-phosphate and a diacylglycerol within the chloroplast. In this case, the desaturation to a lipid linoleoyl group occurs by a plastidic desaturase, which is encoded by the FAD6 gene, and further desaturation into a lipid α-linolenoyl group is catalyzed by two plastidic desaturases, encoded by the FAD7 and FAD8 genes [PMID 12232435, 11814526].

Reaction steps:
1. a [glycerolipid]-linoleate + 2 reduced ferredoxin [iron-sulfur] cluster + dioxygen + 2 H+ => a [glycerolipid]-α-linolenate + 2 oxidized ferredoxin [iron-sulfur] cluster + 2 H2O (EC 1.14.19.35; RXN-9667)
   enzyme: linolenoyl-lipid 15-desaturase, encoded by Aqcoe2G091600, Aqcoe1G417900
2. a [glycerolipid]-linoleate + 2 ferrocytochrome b5 + dioxygen + 2 H+ => a [glycerolipid]-α-linolenate + 2 ferricytochrome b5 + 2 H2O (EC 1.14.19.25; RXN-16046)
   enzyme: linolenoyl-lipid 15-desaturase, encoded by Aqcoe2G091600, Aqcoe1G417900

Genes (2): Aqcoe2G091600, Aqcoe1G417900
